Salvage Pathways of Pyrimidine Deoxyribonucleotides (SMP0477386)

Organism: Bacteroides graminisolvens DSM 19988 = JCM 15093
Category: Metabolite Pathway / Metabolic
Propagated by homology from SMP0002073

Summary:
The pathway begins with the introduction of deoxycytidine into the cytosol, either through a nupG symporter or a nupC symporter. Once inside it is deaminated when reacting with a water molecule, a hydrogen ion and a deoxycytidine deaminase resulting in the release of an ammonium and a deoxyuridine. Deoxyuridine can also be imported through a nupG symporter or a nupC symporter. Deoxyuridine can react with an ATP through a deoxyuridine kinase resulting in the release of a ADP , a hydrogen ion and a dUMP. Deoxyuridine can also react with a phosphate through a uracil phosphorylase resulting in the release of a uracil and a deoxy-alpha-D-ribose 1-phosphate. This compound in turn reacts with a thymine through a thymidine phosphorylase resulting in the release of a phosphate and a thymidine. Thymidine in turn reacts with an ATP through a thymidine kinase resulting in a release of an ADP, a hydrogen ion and a dTMP

Reactions among these elements:
1. Thymidine + Adenosine triphosphate => 5-Thymidylic acid + Adenosine diphosphate + Hydrogen Ion; enzyme: thymidine kinase
2. Deoxycytidine + Water + Hydrogen Ion => Ammonium + Deoxyuridine; enzyme: cytidine deaminase
3. Deoxyuridine + Adenosine triphosphate => dUMP + Adenosine diphosphate; enzyme: thymidine kinase

Proteins:
Nucleoside permease nupG; Thymidine kinase; 3-isopropylmalate dehydrogenase; Cytidine deaminase

Genes in the diagram:
JCM15093_831, JCM15093_1462, tdk, leuB, JCM15093_1373

Compounds and other labels in the diagram:
3-isopropylmalate dehydrogenase ; 5-Thymidylic acid; Adenosine diphosphate; Adenosine triphosphate; Ammonium; Deoxycytidine; Deoxyribose 1-phosphate; Deoxyuridine; Hydrogen Ion; Magnesium; Phosphate; Thymidine; Thymine; Uracil; Water